A KEGG organism pathway
Organism: Altererythrobacter epoxidivorans (Prokaryotes > Bacteria > Alphaproteobacteria > Altererythrobacter)
Projected from a reference pathway through KEGG orthologs, so not all of it need apply to this organism.

[Reaction sequence 1]
1) Pyruvate + Thiamin diphosphate => 2-(alpha-Hydroxyethyl)thiamine diphosphate. Pyruvate + Thiamin diphosphate <=> 2-(alpha-Hydroxyethyl)thiamine diphosphate + CO2 (R00014, EC 1.2.4.1). Catalysed by pyruvate dehydrogenase E1 component subunit alpha: AMC99_01210; pyruvate dehydrogenase E1 component subunit beta: AMC99_01209.
2) 2-(alpha-Hydroxyethyl)thiamine diphosphate + Enzyme N6-(lipoyl)lysine <=> [Dihydrolipoyllysine-residue acetyltransferase] S-acetyldihydrolipoyllysine + Thiamin diphosphate (R03270, EC 1.2.4.1). Catalysed by pyruvate dehydrogenase E1 component subunit alpha: AMC99_01210; pyruvate dehydrogenase E1 component subunit beta: AMC99_01209.
3) [Dihydrolipoyllysine-residue acetyltransferase] S-acetyldihydrolipoyllysine <=> Acetyl-CoA + Enzyme N6-(dihydrolipoyl)lysine. Acetyl-CoA + Enzyme N6-(dihydrolipoyl)lysine <=> CoA + [Dihydrolipoyllysine-residue acetyltransferase] S-acetyldihydrolipoyllysine (R02569, EC 2.3.1.12). Catalysed by pyruvate dehydrogenase E2 component (dihydrolipoyllysine-residue acetyltransferase): AMC99_01171.
- Alternative to steps 1-3: Pyruvate => Acetyl-CoA. Pyruvate + CoA + NAD+ <=> Acetyl-CoA + CO2 + NADH + H+ (R00209, EC 1.2.1.104). Catalysed by pyruvate dehydrogenase E1 component subunit alpha: AMC99_01210; pyruvate dehydrogenase E1 component subunit beta: AMC99_01209; dihydrolipoyl dehydrogenase: AMC99_01173, AMC99_01509; pyruvate dehydrogenase E2 component (dihydrolipoyllysine-residue acetyltransferase): AMC99_01171. Alternatively: 2 Reduced ferredoxin + Acetyl-CoA + CO2 + 2 H+ <=> 2 Oxidized ferredoxin + Pyruvate + CoA (R01196, EC 1.2.7.11). Catalysed by 2-oxoglutarate/2-oxoacid ferredoxin oxidoreductase subunit alpha: AMC99_01337; 2-oxoglutarate/2-oxoacid ferredoxin oxidoreductase subunit beta: AMC99_01336.
4) Enzyme N6-(dihydrolipoyl)lysine <=> Enzyme N6-(lipoyl)lysine. Enzyme N6-(dihydrolipoyl)lysine + NAD+ <=> Enzyme N6-(lipoyl)lysine + NADH + H+ (R07618, EC 1.8.1.4). Catalysed by dihydrolipoyl dehydrogenase: AMC99_01173, AMC99_01509.

[Reaction sequence 2]
1) Phosphoenolpyruvate + CO2 => Oxaloacetate. Orthophosphate + Oxaloacetate <=> H2O + Phosphoenolpyruvate + CO2 (R00345, EC 4.1.1.31). Catalysed by phosphoenolpyruvate carboxylase: AMC99_02038.
2) Oxaloacetate <=> (S)-Malate. (S)-Malate + NAD+ <=> Oxaloacetate + NADH + H+ (R00342, EC 1.1.1.37). Catalysed by malate dehydrogenase: AMC99_01505.

[Reaction sequence 3]
1) (S)-Malate <=> Pyruvate + CO2. (S)-Malate + NADP+ <=> Pyruvate + CO2 + NADPH + H+ (R00216, EC 1.1.1.40). Catalysed by malate dehydrogenase (oxaloacetate-decarboxylating)(NADP+): AMC99_02760.
2) Pyruvate <=> Phosphoenolpyruvate. ATP + Pyruvate + Orthophosphate <=> AMP + Phosphoenolpyruvate + Diphosphate (R00206, EC 2.7.9.1). Catalysed by pyruvate, orthophosphate dikinase: AMC99_01116.

[Further reactions]
- Phosphoenolpyruvate => Pyruvate. ATP + Pyruvate <=> ADP + Phosphoenolpyruvate (R00200, EC 2.7.1.40). Catalysed by pyruvate kinase: AMC99_02814.
- Acetate <=> Acetyl adenylate. ATP + Acetate <=> Diphosphate + Acetyl adenylate (R00316, EC 6.2.1.1). Catalysed by acetyl-CoA synthetase: AMC99_00513.
- Acetyl adenylate <=> Acetyl-CoA. Acetyl adenylate + CoA <=> AMP + Acetyl-CoA (R00236, EC 6.2.1.1). Catalysed by acetyl-CoA synthetase: AMC99_00513.
- Acetyl-CoA => Acetoacetyl-CoA. 2 Acetyl-CoA <=> CoA + Acetoacetyl-CoA (R00238, EC 2.3.1.16, 2.3.1.9). Catalysed by acetyl-CoA C-acetyltransferase: AMC99_01263, AMC99_02174, AMC99_02175, AMC99_02360, AMC99_00478, AMC99_01936, AMC99_02372.
- Acetyl-CoA => (S)-Malate. (S)-Malate + CoA <=> Acetyl-CoA + H2O + Glyoxylate (R00472, EC 2.3.3.9). Catalysed by malate synthase: AMC99_00858.
- Acetyl-CoA => Malonyl-CoA. ATP + Acetyl-CoA + HCO3- <=> ADP + Orthophosphate + Malonyl-CoA (R00742, EC 6.4.1.2). Catalysed by acetyl-CoA carboxylase, biotin carboxylase subunit: AMC99_00646; acetyl-CoA carboxylase carboxyl transferase subunit alpha: AMC99_00935; acetyl-CoA carboxylase carboxyl transferase subunit beta: AMC99_01444; acetyl-CoA carboxylase biotin carboxyl carrier protein: AMC99_00647.
- Acetyl-CoA => alpha-Isopropylmalate. alpha-Isopropylmalate + CoA <=> Acetyl-CoA + 3-Methyl-2-oxobutanoic acid + H2O (R01213, EC 2.3.3.13). Catalysed by 2-isopropylmalate synthase: AMC99_01040.
- Oxaloacetate <=> Phosphoenolpyruvate. ATP + Oxaloacetate <=> ADP + Phosphoenolpyruvate + CO2 (R00341, EC 4.1.1.49). Catalysed by phosphoenolpyruvate carboxykinase (ATP): AMC99_01776.
- Phosphoenolpyruvate => Pyruvate. Nucleoside triphosphate + Pyruvate <=> NDP + Phosphoenolpyruvate (R02320, EC 2.7.1.40). Catalysed by pyruvate kinase: AMC99_02814.
- (S)-Malate <=> Fumarate. (S)-Malate <=> Fumarate + H2O (R01082, EC 4.2.1.2). Catalysed by fumarate hydratase, class I: AMC99_02523.
- (S)-Lactate => Pyruvate. (S)-Lactate + 2 Ferricytochrome c <=> Pyruvate + 2 Ferrocytochrome c + 2 H+ (R00196, EC 1.1.2.3). Catalysed by L-lactate dehydrogenase (cytochrome): AMC99_01043.
- (S)-Lactate => Acetate. (S)-Lactate + Oxygen <=> Acetate + CO2 + H2O (R00319, EC 1.13.12.4). Catalysed by lactate 2-monooxygenase: AMC99_02085.
- Acetaldehyde <=> Acetate. Acetaldehyde + NADP+ + H2O <=> Acetate + NADPH + H+ (R00711, EC 1.2.1.-). Catalysed by aldehyde dehydrogenase: AMC99_02328.
- Ethanol <=> Acetaldehyde. Ethanol + NAD+ <=> Acetaldehyde + NADH + H+ (R00754, EC 1.1.1.1). Catalysed by S-(hydroxymethyl)glutathione dehydrogenase / alcohol dehydrogenase: AMC99_00421, AMC99_00802.
- (R)-S-Lactoylglutathione => (R)-Lactate. (R)-S-Lactoylglutathione + H2O <=> Glutathione + (R)-Lactate (R01736, EC 3.1.2.6). Catalysed by hydroxyacylglutathione hydrolase: AMC99_01425, AMC99_01637.
- (R)-S-Lactoylglutathione <=> Methylglyoxal. (R)-S-Lactoylglutathione <=> Glutathione + Methylglyoxal (R02530, EC 4.4.1.5). Catalysed by lactoylglutathione lyase: AMC99_00463, AMC99_01981.

The pathway described above: Pyruvate metabolism - Altererythrobacter epoxidivorans
KEGG pathway aep00620
Class: Metabolism > Carbohydrate metabolism

[Modules complete in this genome]
- CAM (Crassulacean acid metabolism), dark (M00168)
- Pyruvate oxidation, pyruvate => acetyl-CoA (M00307)
- CAM (Crassulacean acid metabolism), light (M00169)
